Phenylalanine, tyrosine and tryptophan biosynthesis - Halobacterium salinarum NRC-1
KEGG pathway hal00400
Organism: Halobacterium salinarum NRC-1 (Prokaryotes > Archaea > Methanobacteriota > Halobacterium)
Projected from a reference pathway through KEGG orthologs, so not all of it need apply to this organism.
Class: Metabolism > Amino acid metabolism

## Tryptophan biosynthesis, chorismate => tryptophan (module M00023, complete in this genome)
1. Chorismate => Anthranilate. Chorismate + Ammonia <=> Anthranilate + Pyruvate + H2O (R00985, EC 4.1.3.27). Catalysed by anthranilate synthase component I: trpE2 (VNG_0384G), trpE1 (VNG_1647G); anthranilate synthase component II: trpG1 (VNG_1646G). Alternatively: Chorismate + L-Glutamine <=> Anthranilate + Pyruvate + L-Glutamate (R00986, EC 4.1.3.27). Catalysed by anthranilate synthase component I: trpE2, trpE1; anthranilate synthase component II: trpG1.
2. Anthranilate <=> N-(5-Phospho-D-ribosyl)anthranilate. N-(5-Phospho-D-ribosyl)anthranilate + Diphosphate <=> Anthranilate + 5-Phospho-alpha-D-ribose 1-diphosphate (R01073, EC 2.4.2.18). Catalysed by anthranilate phosphoribosyltransferase: trpD1 (VNG_1649G), trpD2 (VNG_1912G).
3. N-(5-Phospho-D-ribosyl)anthranilate <=> 1-(2-Carboxyphenylamino)-1-deoxy-D-ribulose 5-phosphate (R03509, EC 5.3.1.24). Catalysed by phosphoribosylanthranilate isomerase: trpF (VNG_1648G).
4. 1-(2-Carboxyphenylamino)-1-deoxy-D-ribulose 5-phosphate <=> Indoleglycerol phosphate. 1-(2-Carboxyphenylamino)-1-deoxy-D-ribulose 5-phosphate <=> Indoleglycerol phosphate + CO2 + H2O (R03508, EC 4.1.1.48). Catalysed by indole-3-glycerol phosphate synthase: trpC (VNG_0305G).
5. Indoleglycerol phosphate <=> L-Tryptophan. L-Serine + Indoleglycerol phosphate <=> L-Tryptophan + D-Glyceraldehyde 3-phosphate + H2O (R02722, EC 4.2.1.20). Catalysed by tryptophan synthase alpha chain: trpA (VNG_0308G); tryptophan synthase beta chain: trpB (VNG_0307G).

## Shikimate pathway, phosphoenolpyruvate + erythrose-4P => chorismate (module M00022, partly present)
1. Phosphoenolpyruvate + D-Erythrose 4-phosphate => 2-Dehydro-3-deoxy-D-arabino-heptonate 7-phosphate. Reaction R01826. No gene is listed for this step.
2. 2-Dehydro-3-deoxy-D-arabino-heptonate 7-phosphate => 3-Dehydroquinate. Reaction R03083. No gene is listed for this step.
3. 3-Dehydroquinate <=> 3-Dehydroshikimate. 3-Dehydroquinate <=> 3-Dehydroshikimate + H2O (R03084, EC 4.2.1.10). Catalysed by 3-dehydroquinate dehydratase I: aroD (VNG_0314G).
4. 3-Dehydroshikimate <=> Shikimate. Shikimate + NADP+ <=> 3-Dehydroshikimate + NADPH + H+ (R02413, EC 1.1.1.25). Catalysed by shikimate dehydrogenase: aroE (VNG_0382G).
5. Shikimate => Shikimate 3-phosphate. ATP + Shikimate <=> ADP + Shikimate 3-phosphate (R02412, EC 2.7.1.71). Catalysed by shikimate kinase: VNG_1245C.
6. Shikimate 3-phosphate <=> 5-O-(1-Carboxyvinyl)-3-phosphoshikimate. Phosphoenolpyruvate + Shikimate 3-phosphate <=> Orthophosphate + 5-O-(1-Carboxyvinyl)-3-phosphoshikimate (R03460, EC 2.5.1.19). Catalysed by 3-phosphoshikimate 1-carboxyvinyltransferase: psc (VNG_1232G).
7. 5-O-(1-Carboxyvinyl)-3-phosphoshikimate => Chorismate. 5-O-(1-Carboxyvinyl)-3-phosphoshikimate <=> Chorismate + Orthophosphate (R01714, EC 4.2.3.5). Catalysed by chorismate synthase: aroC (VNG_1230G).

## Phenylalanine biosynthesis, chorismate => phenylpyruvate => phenylalanine (module M00024, partly present)
1. Chorismate <=> Prephenate (R01715, EC 5.4.99.5). Catalysed by chorismate mutase: VNG_1244C.
2. Prephenate => Phenylpyruvate. Prephenate <=> Phenylpyruvate + H2O + CO2 (R01373, EC 4.2.1.51). Catalysed by prephenate dehydratase: pheA (VNG_2222G).
3. Phenylpyruvate <=> L-Phenylalanine. L-Phenylalanine + 2-Oxoglutarate <=> Phenylpyruvate + L-Glutamate (R00694, EC 2.6.1.1, 2.6.1.9). Catalysed by aspartate aminotransferase: aspB1 (VNG_0502G), aspB2 (VNG_0629G); histidinol-phosphate aminotransferase: hisC1 (VNG_1033G).

## Tyrosine biosynthesis, chorismate => HPP => tyrosine (module M00025, partly present)
1. Chorismate <=> Prephenate. Reaction R01715 (VNG_1244C), as in step 1 of module M00024.
2. Prephenate <=> 3-(4-Hydroxyphenyl)pyruvate. Prephenate + NAD+ <=> 3-(4-Hydroxyphenyl)pyruvate + CO2 + NADH + H+ (R01728, EC 1.3.1.12). Catalysed by prephenate dehydrogenase: VNG_1235C.
3. 3-(4-Hydroxyphenyl)pyruvate <=> L-Tyrosine. L-Tyrosine + 2-Oxoglutarate <=> 3-(4-Hydroxyphenyl)pyruvate + L-Glutamate (R00734, EC 2.6.1.1, 2.6.1.9). Catalysed by aspartate aminotransferase: aspB1, aspB2; histidinol-phosphate aminotransferase: hisC1.

## Further reactions
- L-Arogenate => L-Phenylalanine. L-Arogenate <=> L-Phenylalanine + H2O + CO2 (R00691, EC 4.2.1.51). Catalysed by prephenate dehydratase: pheA.
- Indoleglycerol phosphate <=> Indole. Indoleglycerol phosphate <=> Indole + D-Glyceraldehyde 3-phosphate (R02340, EC 4.2.1.20). Catalysed by tryptophan synthase alpha chain: trpA; tryptophan synthase beta chain: trpB.
- Indole => L-Tryptophan. L-Serine + Indole <=> L-Tryptophan + H2O (R00674, EC 4.2.1.20). Catalysed by tryptophan synthase alpha chain: trpA; tryptophan synthase beta chain: trpB.
- 6-Deoxy-5-ketofructose 1-phosphate + L-Aspartate 4-semialdehyde => 2-Amino-3,7-dideoxy-D-threo-hept-6-ulosonic acid. L-Aspartate 4-semialdehyde + 6-Deoxy-5-ketofructose 1-phosphate <=> 2-Amino-3,7-dideoxy-D-threo-hept-6-ulosonic acid + Hydroxypyruvaldehyde phosphate (R08568, EC 2.2.1.10). Catalysed by fructose-bisphosphate aldolase / 2-amino-3,7-dideoxy-D-threo-hept-6-ulosonate synthase: VNG_0309C.
- 2-Amino-3,7-dideoxy-D-threo-hept-6-ulosonic acid => 3-Dehydroquinate. 2-Amino-3,7-dideoxy-D-threo-hept-6-ulosonic acid + H2O + NAD+ <=> 3-Dehydroquinate + Ammonia + NADH + H+ (R08569, EC 1.4.1.24). Catalysed by 3-dehydroquinate synthase II: VNG_0310C.

## Modules complete in this genome
- Tryptophan biosynthesis, chorismate => tryptophan (M00023)
